L-proline biosynthesis I

Organism: Corchorus capsularis
Source: CcapsularisCyc enzyme list, placed on PMN pathways by enzyme name (computationally predicted pathway/genome database)

Reaction steps:
1. L-glutamate + ATP => γ-L-glutamyl 5-phosphate + ADP (EC 2.7.2.11; GLUTKIN-RXN)
   enzyme: glutamate 5-kinase, encoded by CCACVL1_25066, CCACVL1_21165
2. γ-L-glutamyl 5-phosphate + NADPH + H+ => L-glutamate 5-semialdehyde + phosphate + NADP+ (EC 1.2.1.41; GLUTSEMIALDEHYDROG-RXN)
   enzyme: glutamate-5-semialdehyde dehydrogenase, encoded by CCACVL1_25066, CCACVL1_21165
3. L-glutamate 5-semialdehyde <=> H+ + H2O + (S)-1-pyrroline-5-carboxylate (SPONTPRO-RXN; spontaneous)
4. (S)-1-pyrroline-5-carboxylate + NAD(P)H + 2 H+ => L-proline + NAD(P)+ (EC 1.5.1.2; PYRROLINECARBREDUCT-RXN)
   enzyme: pyrroline-5-carboxylate reductase, encoded by CCACVL1_25558

Genes (3): CCACVL1_25066, CCACVL1_21165, CCACVL1_25558

Identifier: PROSYN-PWY
Pathway class: L-proline Biosynthesis
Linked pathways: L-glutamate -> L-glutamate Biosynthesis
Evidence in the reference record: experimental
